# Starch and sucrose metabolism - Bartonella ancashensis
KEGG pathway banc00500
Organism: Bartonella ancashensis (Prokaryotes > Bacteria > Alphaproteobacteria > Bartonella)
Derived from the reference map by orthology, which does not show that the pathway is active here.
Class: Metabolism > Carbohydrate metabolism

## Reactions
- D-Glucose 1-phosphate => UDP-glucose. UTP + D-Glucose 1-phosphate <=> Diphosphate + UDP-glucose (R00289, EC 2.7.7.9). Catalysed by UTP--glucose-1-phosphate uridylyltransferase: PU02_1315.
- D-Glucose 1-phosphate <=> D-Glucose 6-phosphate (R08639, EC 5.4.2.2). Catalysed by phosphoglucomutase: PU02_0182.
- D-Glucose 6-phosphate <=> D-Fructose 6-phosphate (R00771, EC 5.3.1.9). Catalysed by glucose-6-phosphate isomerase: PU02_0007.

## Compounds on the reference map, across all species
UDP-glucose; D-Glucose; D-Fructose 6-phosphate; Sucrose; D-Glucose 6-phosphate; D-Fructose; D-Glucose 1-phosphate; Cellobiose; Maltose; Isomaltose; Starch; Dextran; GDP-glucose; ADP-glucose; CDP-glucose; beta-D-Glucose 1-phosphate; alpha,alpha'-Trehalose 6-phosphate; Amylose; Dextrin; Cellulose; beta-D-Glucoside; 1,3-beta-D-Glucan; Cyclomaltodextrin; alpha,alpha-Trehalose; alpha-D-Glucose 1,6-bisphosphate; Levanbiose; Cellodextrin; Maltodextrin; Sucrose 6'-phosphate; Maltose 6'-phosphate; (2,1-beta-D-Fructosyl)n; 6-Phospho-beta-D-glucosyl-(1,4)-D-glucose; 3-Ketosucrose; Levan; 1-alpha-D-[(1->4)-alpha-D-Glucosyl](n-1)-alpha-D-glucopyranoside; Sucrose 6-phosphate; alpha-Maltose 1-phosphate

## Related pathways
- Glycolysis / Gluconeogenesis; Amino sugar and nucleotide sugar metabolism
